# ABC transporters - Saccharomyces cerevisiae (budding yeast)
KEGG pathway sce02010
Organism: Saccharomyces cerevisiae (budding yeast) (Eukaryotes > Fungi > Ascomycetes > Saccharomycetes)
Class: Environmental Information Processing > Membrane transport

The ATP-binding cassette (ABC) transporters form one of the largest known protein families, and are widespread in bacteria, archaea, and eukaryotes. They couple ATP hydrolysis to active transport of a wide variety of substrates such as ions, sugars, lipids, sterols, peptides, proteins, and drugs. The structure of a prokaryotic ABC transporter usually consists of three components; typically two integral membrane proteins each having six transmembrane segments, two peripheral proteins that bind and hydrolyze ATP, and a periplasmic (or lipoprotein) substrate-binding protein. Many of the genes for the three components form operons as in fact observed in many bacterial and archaeal genomes. On the other hand, in a typical eukaryotic ABC transporter, the membrane spanning protein and the ATP-binding protein are fused, forming a multi-domain protein with the membrane-spanning domain (MSD) and the nucleotide-binding domain (NBD).

[Genes]
  ADP1 (YCR011C): putative ATP-dependent permease ADP1 [K05681]
  SNQ2 (YDR011W): ATP-binding cassette transporter SNQ2 [K08712]
  YCF1 (YDR135C): ATP-binding cassette glutathione S-conjugate transporter YCF1 [K05665; EC 7.6.2.3]
  PDR15 (YDR406W): ATP-binding cassette multidrug transporter PDR15 [K08711]
  YOR1 (YGR281W): ATP-binding cassette transporter YOR1 [K05665; EC 7.6.2.3]
  PDR11 (YIL013C): ATP-binding cassette multidrug transporter PDR11 [K08712]
  PXA2 (YKL188C): ATP-binding cassette long-chain fatty acid transporter PXA2 [K15628; EC 7.6.2.4]
  STE6 (YKL209C): ATP-binding cassette A-factor transporter STE6 [K05658; EC 7.6.2.2]
  BPT1 (YLL015W): ATP-binding cassette bilirubin transporter BPT1 [K05665; EC 7.6.2.3]
  MDL1 (YLR188W): ATP-binding cassette permease MDL1 [K05657]
  ATM1 (YMR301C): ATP-binding cassette Fe/S cluster precursor transporter ATM1 [K05662]
  PDR18 (YNR070W): ATP-binding cassette multidrug transporter PDR18 [K08712]
  AUS1 (YOR011W): ATP-binding cassette sterol transporter AUS1 [K08712]
  PDR5 (YOR153W): ATP-binding cassette multidrug transporter PDR5 [K08711]
  PDR10 (YOR328W): ATP-binding cassette multidrug transporter PDR10 [K08711]
  PDR12 (YPL058C): ATP-binding cassette multidrug transporter PDR12 [K08712]
  PXA1 (YPL147W): ATP-binding cassette long-chain fatty acid transporter PXA1 [K15628; EC 7.6.2.4]
  MDL2 (YPL270W): ATP-binding cassette permease MDL2 [K05657]
